# Protein modification > glycosylation > O-linked glycosylation > serine/threonine O-linked glycosylation > O-fucosyltransferase (SPY)

Organism: Musa acuminata
Source: MapMan bin assignment (PLAZA 5.0)

Genes assigned to this bin (1):
- Ma03_g23730

Identifier: 18.1.2.2.1
Parent bin: Protein modification > glycosylation > O-linked glycosylation > serine/threonine O-linked glycosylation
